Fatty acid biosynthesis in Verticillium nonalfalfae

Class: Lipid metabolism. Proteins placed by automatic annotation (unreviewed entries).

Member: very-long-chain (3R)-3-hydroxyacyl-CoA dehydratase (EC 4.2.1.134). Genes: D7B24_006286 (A0A3M9YCG5), D7B24_006010 (A0A3M9YMP5)
  a very-long-chain (3R)-3-hydroxyacyl-CoA = a very-long-chain (2E)-enoyl-CoA + H2O [RHEA:45812]
Member: very-long-chain 3-oxoacyl-CoA reductase (EC 1.1.1.330). Genes: D7B24_002298 (A0A3M9XYY8)
  a very-long-chain (3R)-3-hydroxyacyl-CoA + NADP(+) = a very-long-chain 3-oxoacyl-CoA + NADPH + H(+) [RHEA:48680]
